EMBL GEMs Rhizobium etli CFN 42: Cell Envelope Biosynthesis
Organism: Rhizobium etli CFN 42
127 reactions and 55 genes.
The model file names no subsystems; reactions are grouped by the subsystem or pathway that their identifiers have in BiGG, VMH, KEGG or MetaCyc, so a group may be only a fragment of its pathway.

1. 3-oxoacyl-[acyl-carrier-protein] reductase (n-C4:0), EC 1.1.1.100
   Acetoacetyl-ACP + H+ + Nicotinamide adenine dinucleotide phosphate - reduced <-> (3R)-3-Hydroxyacyl-[acyl-carrier protein] + Nicotinamide adenine dinucleotide phosphate  (cytosol)
   Genes: WP_011424777.1 or WP_011425663.1 or WP_011427206.1 or WP_011428452.1 or WP_042119344.1

2. 3-hydroxyacyl-[acyl-carrier-protein] dehydratase (n-C4:0), EC 4.2.1.58
   (3R)-3-Hydroxyacyl-[acyl-carrier protein] -> But-2-enoyl-[acyl-carrier protein] + H2O  (cytosol)
   Genes: WP_011423503.1 or WP_011425200.1 or WP_011425733.1

3. Enoyl-[acyl-carrier-protein] reductase (NADH) (n-C4:0), EC 2.3.1.-
   But-2-enoyl-[acyl-carrier protein] + H+ + Nicotinamide adenine dinucleotide - reduced -> Butyryl-ACP (n-C4:0ACP) + Nicotinamide adenine dinucleotide  (cytosol)
   Genes: WP_011423505.1 or WP_011424285.1 or WP_042120067.1

4. 3-oxoacyl-[acyl-carrier-protein] synthase (n-C6:0), EC 2.3.1.86
   Butyryl-ACP (n-C4:0ACP) + H+ + Malonyl-[acyl-carrier protein] -> 3-Oxohexanoyl-[acyl-carrier protein] + Acyl carrier protein + CO2  (cytosol)
   Genes: WP_011423504.1 or WP_011424778.1 or WP_011424863.1

5. 3-oxoacyl-[acyl-carrier-protein] reductase (n-C6:0), EC 2.3.1.86
   3-Oxohexanoyl-[acyl-carrier protein] + H+ + Nicotinamide adenine dinucleotide phosphate - reduced <-> (R)-3-Hydroxyhexanoyl-[acyl-carrier protein] + Nicotinamide adenine dinucleotide phosphate  (cytosol)
   Genes: WP_011424777.1 or WP_011425663.1 or WP_011427206.1 or WP_011428452.1 or WP_042119344.1

6. 3-hydroxyacyl-[acyl-carrier-protein] dehydratase (n-C6:0), EC 4.2.1.59
   (R)-3-Hydroxyhexanoyl-[acyl-carrier protein] -> H2O + Trans-Hex-2-enoyl-[acyl-carrier protein]  (cytosol)
   Genes: WP_011423503.1 or WP_011425200.1 or WP_011425733.1

7. Enoyl-[acyl-carrier-protein] reductase (NADH) (n-C6:0), EC 2.3.1.-
   H+ + Nicotinamide adenine dinucleotide - reduced + Trans-Hex-2-enoyl-[acyl-carrier protein] -> Hexanoyl-ACP (n-C6:0ACP) + Nicotinamide adenine dinucleotide  (cytosol)
   Genes: WP_011423505.1 or WP_011424285.1 or WP_042120067.1

8. 3-oxoacyl-[acyl-carrier-protein] synthase (n-C8:0), EC 2.3.1.86
   H+ + Hexanoyl-ACP (n-C6:0ACP) + Malonyl-[acyl-carrier protein] -> 3-Oxooctanoyl-[acyl-carrier protein] + Acyl carrier protein + CO2  (cytosol)
   Genes: WP_011423504.1 or WP_011424778.1 or WP_011424863.1

9. 3-oxoacyl-[acyl-carrier-protein] reductase (n-C8:0), EC 2.3.1.86
   3-Oxooctanoyl-[acyl-carrier protein] + H+ + Nicotinamide adenine dinucleotide phosphate - reduced <-> (R)-3-Hydroxyoctanoyl-[acyl-carrier protein] + Nicotinamide adenine dinucleotide phosphate  (cytosol)
   Genes: WP_011424777.1 or WP_011425663.1 or WP_011427206.1 or WP_011428452.1 or WP_042119344.1

10. 3-hydroxyacyl-[acyl-carrier-protein] dehydratase (n-C8:0), EC 4.2.1.59
   (R)-3-Hydroxyoctanoyl-[acyl-carrier protein] -> H2O + Trans-Oct-2-enoyl-[acyl-carrier protein]  (cytosol)
   Genes: WP_011423503.1 or WP_011425200.1 or WP_011425733.1

11. Enoyl-[acyl-carrier-protein] reductase (NADH) (n-C8:0), EC 2.3.1.-
   H+ + Nicotinamide adenine dinucleotide - reduced + Trans-Oct-2-enoyl-[acyl-carrier protein] -> Nicotinamide adenine dinucleotide + Octanoyl-ACP (n-C8:0ACP)  (cytosol)
   Genes: WP_011423505.1 or WP_011424285.1 or WP_042120067.1

12. 3-oxoacyl-[acyl-carrier-protein] synthase (n-C10:0), EC 2.3.1.86
   H+ + Malonyl-[acyl-carrier protein] + Octanoyl-ACP (n-C8:0ACP) -> 3-Oxodecanoyl-[acyl-carrier protein] + Acyl carrier protein + CO2  (cytosol)
   Genes: WP_011423504.1 or WP_011424778.1 or WP_011424863.1

13. 3-oxoacyl-[acyl-carrier-protein] reductase (n-C10:0), EC 2.3.1.86
   3-Oxodecanoyl-[acyl-carrier protein] + H+ + Nicotinamide adenine dinucleotide phosphate - reduced <-> (R)-3-Hydroxydecanoyl-[acyl-carrier protein] + Nicotinamide adenine dinucleotide phosphate  (cytosol)
   Genes: WP_011424777.1 or WP_011425663.1 or WP_011427206.1 or WP_011428452.1 or WP_042119344.1

14. 3-hydroxyacyl-[acyl-carrier-protein] dehydratase (n-C10:0), EC 4.2.1.59
   (R)-3-Hydroxydecanoyl-[acyl-carrier protein] -> H2O + Trans-Dec-2-enoyl-[acyl-carrier protein]  (cytosol)
   Genes: WP_011423503.1 or WP_011425200.1 or WP_011425733.1

15. Enoyl-[acyl-carrier-protein] reductase (NADH) (n-C10:0), EC 2.3.1.-
   H+ + Nicotinamide adenine dinucleotide - reduced + Trans-Dec-2-enoyl-[acyl-carrier protein] -> Decanoyl-ACP (n-C10:0ACP) + Nicotinamide adenine dinucleotide  (cytosol)
   Genes: WP_011423505.1 or WP_011424285.1 or WP_042120067.1

16. 3-oxoacyl-[acyl-carrier-protein] synthase (n-C12:0), EC 2.3.1.86
   Decanoyl-ACP (n-C10:0ACP) + H+ + Malonyl-[acyl-carrier protein] -> 3-Oxododecanoyl-[acyl-carrier protein] + Acyl carrier protein + CO2  (cytosol)
   Genes: WP_011423504.1 or WP_011424778.1 or WP_011424863.1

17. 3-oxoacyl-[acyl-carrier-protein] reductase (n-C12:0), EC 2.3.1.86
   3-Oxododecanoyl-[acyl-carrier protein] + H+ + Nicotinamide adenine dinucleotide phosphate - reduced <-> (R)-3-Hydroxydodecanoyl-[acyl-carrier protein] + Nicotinamide adenine dinucleotide phosphate  (cytosol)
   Genes: WP_011424777.1 or WP_011425663.1 or WP_011427206.1 or WP_011428452.1 or WP_042119344.1

18. 3-hydroxyacyl-[acyl-carrier-protein] dehydratase (n-C12:0), EC 4.2.1.59
   (R)-3-Hydroxydodecanoyl-[acyl-carrier protein] -> H2O + Trans-Dodec-2-enoyl-[acyl-carrier protein]  (cytosol)
   Genes: WP_011423503.1 or WP_011425200.1 or WP_011425733.1

19. Enoyl-[acyl-carrier-protein] reductase (NADH) (n-C12:0), EC 2.3.1.-
   H+ + Nicotinamide adenine dinucleotide - reduced + Trans-Dodec-2-enoyl-[acyl-carrier protein] -> Dodecanoyl-ACP (n-C12:0ACP) + Nicotinamide adenine dinucleotide  (cytosol)
   Genes: WP_011423505.1 or WP_011424285.1 or WP_042120067.1

20. 3-oxoacyl-[acyl-carrier-protein] synthase (n-C14:0), EC 2.3.1.86
   Dodecanoyl-ACP (n-C12:0ACP) + H+ + Malonyl-[acyl-carrier protein] -> 3-Oxotetradecanoyl-[acyl-carrier protein] + Acyl carrier protein + CO2  (cytosol)
   Genes: WP_011423504.1 or WP_011424778.1 or WP_011424863.1

21. 3-oxoacyl-[acyl-carrier-protein] reductase (n-C14:0), EC 2.3.1.86
   3-Oxotetradecanoyl-[acyl-carrier protein] + H+ + Nicotinamide adenine dinucleotide phosphate - reduced <-> (R)-3-Hydroxytetradecanoyl-[acyl-carrier protein] + Nicotinamide adenine dinucleotide phosphate  (cytosol)
   Genes: WP_011424777.1 or WP_011425663.1 or WP_011427206.1 or WP_011428452.1 or WP_042119344.1

22. 3-hydroxyacyl-[acyl-carrier-protein] dehydratase (n-C14:0), EC 4.2.1.59
   (R)-3-Hydroxytetradecanoyl-[acyl-carrier protein] -> H2O + Trans-Tetradec-2-enoyl-[acyl-carrier protein]  (cytosol)
   Genes: WP_011423503.1 or WP_011425200.1 or WP_011425733.1

23. Enoyl-[acyl-carrier-protein] reductase (NADH) (n-C14:0), EC 2.3.1.-
   H+ + Nicotinamide adenine dinucleotide - reduced + Trans-Tetradec-2-enoyl-[acyl-carrier protein] -> Myristoyl-ACP (n-C14:0ACP) + Nicotinamide adenine dinucleotide  (cytosol)
   Genes: WP_011423505.1 or WP_011424285.1 or WP_042120067.1

24. 3-oxoacyl-[acyl-carrier-protein] synthase (n-C16:0), EC 2.3.1.86
   H+ + Malonyl-[acyl-carrier protein] + Myristoyl-ACP (n-C14:0ACP) -> 3-Oxohexadecanoyl-[acyl-carrier protein] + Acyl carrier protein + CO2  (cytosol)
   Genes: WP_011423504.1 or WP_011424778.1 or WP_011424863.1

25. 3-oxoacyl-[acyl-carrier-protein] reductase (n-C16:0), EC 2.3.1.86
   3-Oxohexadecanoyl-[acyl-carrier protein] + H+ + Nicotinamide adenine dinucleotide phosphate - reduced <-> R-3-hydroxypalmitoyl-[acyl-carrier protein] + Nicotinamide adenine dinucleotide phosphate  (cytosol)
   Genes: WP_011424777.1 or WP_011425663.1 or WP_011427206.1 or WP_011428452.1 or WP_042119344.1

26. 3-hydroxyacyl-[acyl-carrier-protein] dehydratase (n-C16:0), EC 4.2.1.59
   R-3-hydroxypalmitoyl-[acyl-carrier protein] -> H2O + Trans-Hexadec-2-enoyl-[acyl-carrier protein]  (cytosol)
   Genes: WP_011423503.1 or WP_011425200.1 or WP_011425733.1

27. Enoyl-[acyl-carrier-protein] reductase (NADH) (n-C16:0), EC 1.3.1.9
   H+ + Nicotinamide adenine dinucleotide - reduced + Trans-Hexadec-2-enoyl-[acyl-carrier protein] -> Nicotinamide adenine dinucleotide + Palmitoyl-ACP (n-C16:0ACP)  (cytosol)
   Genes: WP_011423505.1 or WP_011424285.1 or WP_042120067.1

28. 3-oxoacyl-[acyl-carrier-protein] synthase (n-C18:0), EC 2.3.1.41
   H+ + Malonyl-[acyl-carrier protein] + Palmitoyl-ACP (n-C16:0ACP) -> 3-Oxooctadecanoyl-[acyl-carrier protein] + Acyl carrier protein + CO2  (cytosol)
   Genes: WP_011423504.1 or WP_011424778.1 or WP_011424863.1

29. 3-oxoacyl-[acyl-carrier-protein] reductase (n-C18:0), EC 1.1.1.100
   3-Oxooctadecanoyl-[acyl-carrier protein] + H+ + Nicotinamide adenine dinucleotide phosphate - reduced <-> (R)-3-Hydroxyoctadecanoyl-[acyl-carrier protein] + Nicotinamide adenine dinucleotide phosphate  (cytosol)
   Genes: WP_011424777.1 or WP_011425663.1 or WP_011427206.1 or WP_011428452.1 or WP_042119344.1

30. 3-hydroxyacyl-[acyl-carrier-protein] dehydratase (n-C18:0), EC 4.2.1.61
   (R)-3-Hydroxyoctadecanoyl-[acyl-carrier protein] -> H2O + Trans-octadec-2-enoyl-[acyl-carrier protein]  (cytosol)
   Genes: WP_011423503.1 or WP_011425200.1 or WP_011425733.1

31. Enoyl-[acyl-carrier-protein] reductase (NADH) (n-C18:0), EC 1.3.1.9
   H+ + Nicotinamide adenine dinucleotide - reduced + Trans-octadec-2-enoyl-[acyl-carrier protein] -> Nicotinamide adenine dinucleotide + Octadecanoyl-ACP (n-C18:0ACP)  (cytosol)
   Genes: WP_011423505.1 or WP_011424285.1 or WP_042120067.1

32. Enoyl-[acyl-carrier-protein] reductase (NADPH) (n-C18:0), EC 1.3.1.10
   H+ + Nicotinamide adenine dinucleotide phosphate - reduced + Trans-octadec-2-enoyl-[acyl-carrier protein] -> Nicotinamide adenine dinucleotide phosphate + Octadecanoyl-ACP (n-C18:0ACP)  (cytosol)
   Genes: WP_011423505.1 or WP_011424285.1

33. Acyl-[acyl-carrier-protein] synthetase (n-C14:0), EC 6.2.1.20
   Acyl carrier protein + ATP + Tetradecanoate (n-C14:0) -> AMP + Myristoyl-ACP (n-C14:0ACP) + Diphosphate  (cytosol)
   Genes: WP_011427564.1 or WP_042118039.1 or (WP_003547058.1 and WP_042118039.1)

34. Acyl-[acyl-carrier-protein] synthetase  (n-C14:1), EC 6.2.1.20
   Acyl carrier protein + ATP + Tetradecenoate (n-C14:1) -> AMP + Diphosphate + Cis-tetradec-7-enoyl-[acyl-carrier protein] (n-C14:1)  (cytosol)
   Genes: WP_011427564.1 or WP_042118039.1 or (WP_003547058.1 and WP_042118039.1)

35. 3-oxoacyl-[acyl-carrier-protein] synthase (n-C16:1), EC 2.3.1.41
   H+ + Malonyl-[acyl-carrier protein] + Cis-tetradec-7-enoyl-[acyl-carrier protein] (n-C14:1) -> 3-oxo-cis-palm-9-eoyl-[acyl-carrier protein] + Acyl carrier protein + CO2  (cytosol)
   Genes: WP_011423504.1 or WP_011424778.1 or WP_011424863.1

36. 3-oxoacyl-[acyl-carrier-protein] reductase (n-C16:1), EC 1.1.1.100
   3-oxo-cis-palm-9-eoyl-[acyl-carrier protein] + H+ + Nicotinamide adenine dinucleotide phosphate - reduced -> (R)-3-hydroxy-cis-palm-9-eoyl-[acyl-carrier protein] + Nicotinamide adenine dinucleotide phosphate  (cytosol)
   Genes: WP_011424777.1 or WP_011425663.1 or WP_011427206.1 or WP_011428452.1 or WP_042119344.1

37. 3-hydroxyacyl-[acyl-carrier-protein] dehydratase (n-C16:1), EC 4.2.1.61
   (R)-3-hydroxy-cis-palm-9-eoyl-[acyl-carrier protein] -> H2O + Trans-3-cis-9-palmitoleoyl-[acyl-carrier protein]  (cytosol)
   Genes: WP_011423503.1 or WP_011425200.1 or WP_011425733.1

38. Enoyl-[acyl-carrier-protein] reductase (NADH) (n-C16:1), EC 1.3.1.9
   H+ + Nicotinamide adenine dinucleotide - reduced + Trans-3-cis-9-palmitoleoyl-[acyl-carrier protein] -> Cis-hexadec-9-enoyl-[acyl-carrier protein] (n-C16:1) + Nicotinamide adenine dinucleotide  (cytosol)
   Genes: WP_011423505.1 or WP_011424285.1 or WP_042120067.1

39. 3-oxoacyl-[acyl-carrier-protein] synthase (n-C18:1), EC 2.3.1.179
   H+ + Cis-hexadec-9-enoyl-[acyl-carrier protein] (n-C16:1) + Malonyl-[acyl-carrier protein] -> 3-oxo-cis-vacc-11-enoyl-[acyl-carrier protein] + Acyl carrier protein + CO2  (cytosol)
   Genes: WP_011423504.1 or WP_011424778.1 or WP_011424863.1

40. 3-oxoacyl-[acyl-carrier-protein] reductase (n-C18:1), EC 1.1.1.100
   3-oxo-cis-vacc-11-enoyl-[acyl-carrier protein] + H+ + Nicotinamide adenine dinucleotide phosphate - reduced -> (R)-3-hydroxy-cis-vacc-11-enoyl-[acyl-carrier protein] + Nicotinamide adenine dinucleotide phosphate  (cytosol)
   Genes: WP_011424777.1 or WP_011425663.1 or WP_011427206.1 or WP_011428452.1 or WP_042119344.1

41. 3-hydroxyacyl-[acyl-carrier-protein] dehydratase (n-C18:1), EC 4.2.1.61
   (R)-3-hydroxy-cis-vacc-11-enoyl-[acyl-carrier protein] -> H2O + Trans-3-cis-11-vacceoyl-[acyl-carrier protein]  (cytosol)
   Genes: WP_011423503.1 or WP_011425200.1 or WP_011425733.1

42. Enoyl-[acyl-carrier-protein] reductase (NADH) (n-C18:1), EC 1.3.1.9
   H+ + Nicotinamide adenine dinucleotide - reduced + Trans-3-cis-11-vacceoyl-[acyl-carrier protein] -> Nicotinamide adenine dinucleotide + Cis-octadec-11-enoyl-[acyl-carrier protein] (n-C18:1)  (cytosol)
   Genes: WP_011423505.1 or WP_011424285.1 or WP_042120067.1

43. Enoyl-[acyl-carrier-protein] reductase (NADPH) (n-C18:1), EC 1.3.1.10
   H+ + Nicotinamide adenine dinucleotide phosphate - reduced + Trans-3-cis-11-vacceoyl-[acyl-carrier protein] -> Nicotinamide adenine dinucleotide phosphate + Cis-octadec-11-enoyl-[acyl-carrier protein] (n-C18:1)  (cytosol)
   Genes: WP_011423505.1 or WP_011424285.1

44. Acyl-[acyl-carrier-protein] synthetase  (n-C16:0), EC 6.2.1.20
   Acyl carrier protein + ATP + Hexadecanoate (n-C16:0) -> AMP + Palmitoyl-ACP (n-C16:0ACP) + Diphosphate  (cytosol)
   Genes: WP_011427564.1 or WP_042118039.1 or (WP_003547058.1 and WP_042118039.1)

45. Acyl-[acyl-carrier-protein] synthetase  (n-C16:1)
   Acyl carrier protein + ATP + Hexadecenoate (n-C16:1) -> AMP + Cis-hexadec-9-enoyl-[acyl-carrier protein] (n-C16:1) + Diphosphate  (cytosol)
   Genes: WP_011427564.1 or WP_042118039.1 or (WP_003547058.1 and WP_042118039.1)

46. Acyl-[acyl-carrier-protein] synthetase  (n-C18:1)
   Acyl carrier protein + ATP + Octadecenoate (n-C18:1) -> AMP + Cis-octadec-11-enoyl-[acyl-carrier protein] (n-C18:1) + Diphosphate  (cytosol)
   Genes: WP_011427564.1 or WP_042118039.1 or (WP_003547058.1 and WP_042118039.1)

47. Acyl-[acyl-carrier-protein] synthetase  (n-C18:0), EC 6.2.1.20
   Acyl carrier protein + ATP + Octadecanoate (n-C18:0) -> AMP + Octadecanoyl-ACP (n-C18:0ACP) + Diphosphate  (cytosol)
   Genes: WP_011427564.1 or (WP_003547058.1 and WP_042118039.1)

48. Acyl-[acyl-carrier-protein] synthetase  (n-C12:0), EC 6.2.1.
   Acyl carrier protein + ATP + Dodecanoate (n-C12:0) -> AMP + Dodecanoyl-ACP (n-C12:0ACP) + Diphosphate  (cytosol)
   Genes: WP_011427564.1 or (WP_003547058.1 and WP_042118039.1)

49. Acyl-[acyl-carrier-protein] synthetase  (n-C10:0), EC 6.2.1.20
   Acyl carrier protein + ATP + Decanoate (n-C10:0) -> AMP + Decanoyl-ACP (n-C10:0ACP) + Diphosphate  (cytosol)
   Genes: WP_011427564.1 or (WP_003547058.1 and WP_042118039.1)

50. Acyl-[acyl-carrier-protein] synthetase  (n-C8:0), EC 6.2.1.
   Acyl carrier protein + ATP + Octanoate (n-C8:0) -> AMP + Octanoyl-ACP (n-C8:0ACP) + Diphosphate  (cytosol)
   Genes: WP_011427564.1 or (WP_003547058.1 and WP_042118039.1)

51. Enoyl-[acyl-carrier-protein] reductase (NADPH) (n-C16:1), EC 1.3.1.10
   H+ + Nicotinamide adenine dinucleotide phosphate - reduced + Trans-3-cis-9-palmitoleoyl-[acyl-carrier protein] -> Cis-hexadec-9-enoyl-[acyl-carrier protein] (n-C16:1) + Nicotinamide adenine dinucleotide phosphate  (cytosol)
   Genes: WP_011423505.1 or WP_011424285.1

52. Enoyl-[acyl-carrier-protein] reductase (NADPH) (n-C16:0), EC 1.3.1.10
   H+ + Nicotinamide adenine dinucleotide phosphate - reduced + Trans-Hexadec-2-enoyl-[acyl-carrier protein] -> Nicotinamide adenine dinucleotide phosphate + Palmitoyl-ACP (n-C16:0ACP)  (cytosol)
   Genes: WP_011423505.1 or WP_011424285.1

53. Enoyl-[acyl-carrier-protein] reductase (NADPH) (n-C14:0), EC 2.3.1.86
   H+ + Nicotinamide adenine dinucleotide phosphate - reduced + Trans-Tetradec-2-enoyl-[acyl-carrier protein] -> Myristoyl-ACP (n-C14:0ACP) + Nicotinamide adenine dinucleotide phosphate  (cytosol)
   Genes: WP_011423505.1 or WP_011424285.1

54. Enoyl-[acyl-carrier-protein] reductase (NADPH) (n-C12:0), EC 2.3.1.86
   H+ + Nicotinamide adenine dinucleotide phosphate - reduced + Trans-Dodec-2-enoyl-[acyl-carrier protein] -> Dodecanoyl-ACP (n-C12:0ACP) + Nicotinamide adenine dinucleotide phosphate  (cytosol)
   Genes: WP_011423505.1 or WP_011424285.1

55. Enoyl-[acyl-carrier-protein] reductase (NADPH) (n-C10:0), EC 2.3.1.86
   H+ + Nicotinamide adenine dinucleotide phosphate - reduced + Trans-Dec-2-enoyl-[acyl-carrier protein] -> Decanoyl-ACP (n-C10:0ACP) + Nicotinamide adenine dinucleotide phosphate  (cytosol)
   Genes: WP_011423505.1 or WP_011424285.1

56. Trans-2-decenoyl-ACP isomerase
   Trans-Dec-2-enoyl-[acyl-carrier protein] <-> Cis-dec-3-enoyl-[acyl-carrier protein] (n-C10:1)  (cytosol)
   Genes: WP_011423503.1 or WP_011425200.1

57. 3-oxoacyl-[acyl-carrier-protein] synthase (n-C12:1), EC 2.3.1.41
   Cis-dec-3-enoyl-[acyl-carrier protein] (n-C10:1) + H+ + Malonyl-[acyl-carrier protein] -> 3-oxo-cis-dodec-5-enoyl-[acyl-carrier protein] + Acyl carrier protein + CO2  (cytosol)
   Genes: WP_011423504.1 or WP_011424778.1 or WP_011424863.1

58. 3-oxoacyl-[acyl-carrier-protein] reductase (n-C12:1), EC 1.1.1.100
   3-oxo-cis-dodec-5-enoyl-[acyl-carrier protein] + H+ + Nicotinamide adenine dinucleotide phosphate - reduced -> (R)-3-hydroxy-cis-dodec-5-enoyl-[acyl-carrier protein] + Nicotinamide adenine dinucleotide phosphate  (cytosol)
   Genes: WP_011424777.1 or WP_011425663.1 or WP_011427206.1 or WP_011428452.1 or WP_042119344.1

59. 3-hydroxyacyl-[acyl-carrier-protein] dehydratase (n-C12:1), EC 4.2.1.61
   (R)-3-hydroxy-cis-dodec-5-enoyl-[acyl-carrier protein] -> H2O + Trans-3-cis-5-dodecenoyl-[acyl-carrier protein]  (cytosol)
   Genes: WP_011423503.1 or WP_011425200.1 or WP_011425733.1

60. Enoyl-[acyl-carrier-protein] reductase (NADH) (n-C12:1), EC 1.3.1.9
   H+ + Nicotinamide adenine dinucleotide - reduced + Trans-3-cis-5-dodecenoyl-[acyl-carrier protein] -> Cis-dodec-5-enoyl-[acyl-carrier protein] (n-C12:1) + Nicotinamide adenine dinucleotide  (cytosol)
   Genes: WP_011423505.1 or WP_011424285.1 or WP_042120067.1

61. 3-oxoacyl-[acyl-carrier-protein] synthase (n-C14:1), EC 2.3.1.41
   Cis-dodec-5-enoyl-[acyl-carrier protein] (n-C12:1) + H+ + Malonyl-[acyl-carrier protein] -> 3-oxo-cis-myristol-7-eoyl-[acyl-carrier protein] + Acyl carrier protein + CO2  (cytosol)
   Genes: WP_011423504.1 or WP_011424778.1 or WP_011424863.1

62. 3-oxoacyl-[acyl-carrier-protein] reductase (n-C14:1), EC 1.1.1.100
   3-oxo-cis-myristol-7-eoyl-[acyl-carrier protein] + H+ + Nicotinamide adenine dinucleotide phosphate - reduced -> (R)-3-hydroxy-cis-myristol-7-eoyl-[acyl-carrier protein] + Nicotinamide adenine dinucleotide phosphate  (cytosol)
   Genes: WP_011424777.1 or WP_011425663.1 or WP_011427206.1 or WP_011428452.1 or WP_042119344.1

63. 3-hydroxyacyl-[acyl-carrier-protein] dehydratase (n-C14:1), EC 4.2.1.61
   (R)-3-hydroxy-cis-myristol-7-eoyl-[acyl-carrier protein] -> H2O + Trans-3-cis-7-myristoleoyl-[acyl-carrier protein]  (cytosol)
   Genes: WP_011423503.1 or WP_011425200.1 or WP_011425733.1

64. Enoyl-[acyl-carrier-protein] reductase (NADH) (n-C14:1), EC 1.3.1.9
   H+ + Nicotinamide adenine dinucleotide - reduced + Trans-3-cis-7-myristoleoyl-[acyl-carrier protein] -> Nicotinamide adenine dinucleotide + Cis-tetradec-7-enoyl-[acyl-carrier protein] (n-C14:1)  (cytosol)
   Genes: WP_011423505.1 or WP_011424285.1 or WP_042120067.1

65. Enoyl-[acyl-carrier-protein] reductase (NADPH) (n-C14:1), EC 1.3.1.10
   H+ + Nicotinamide adenine dinucleotide phosphate - reduced + Trans-3-cis-7-myristoleoyl-[acyl-carrier protein] -> Nicotinamide adenine dinucleotide phosphate + Cis-tetradec-7-enoyl-[acyl-carrier protein] (n-C14:1)  (cytosol)
   Genes: WP_011423505.1 or WP_011424285.1

66. Enoyl-[acyl-carrier-protein] reductase (NADPH) (n-C12:1), EC 1.3.1.10
   H+ + Nicotinamide adenine dinucleotide phosphate - reduced + Trans-3-cis-5-dodecenoyl-[acyl-carrier protein] -> Cis-dodec-5-enoyl-[acyl-carrier protein] (n-C12:1) + Nicotinamide adenine dinucleotide phosphate  (cytosol)
   Genes: WP_011423505.1 or WP_011424285.1

67. Enoyl-[acyl-carrier-protein] reductase (NADPH) (n-C8:0), EC 2.3.1.86
   H+ + Nicotinamide adenine dinucleotide phosphate - reduced + Trans-Oct-2-enoyl-[acyl-carrier protein] -> Nicotinamide adenine dinucleotide phosphate + Octanoyl-ACP (n-C8:0ACP)  (cytosol)
   Genes: WP_011423505.1 or WP_011424285.1

68. Enoyl-[acyl-carrier-protein] reductase (NADPH) (n-C6:0), EC 2.3.1.86
   H+ + Nicotinamide adenine dinucleotide phosphate - reduced + Trans-Hex-2-enoyl-[acyl-carrier protein] -> Hexanoyl-ACP (n-C6:0ACP) + Nicotinamide adenine dinucleotide phosphate  (cytosol)
   Genes: WP_011423505.1 or WP_011424285.1

69. Enoyl-[acyl-carrier-protein] reductase (NADPH) (n-C4:0), EC 2.3.1.86
   But-2-enoyl-[acyl-carrier protein] + H+ + Nicotinamide adenine dinucleotide phosphate - reduced -> Butyryl-ACP (n-C4:0ACP) + Nicotinamide adenine dinucleotide phosphate  (cytosol)
   Genes: WP_011423505.1 or WP_011424285.1

70. D-alanine-D-alanine ligase (reversible), EC 6.3.2.4
   2 D-Alanine + ATP <-> ADP + D-Alanyl-D-alanine + H+ + Phosphate  (cytosol)
   Genes: WP_011425720.1 or WP_011426088.1

71. UDP-N-acetylmuramoyl-L-alanyl-D-glutamyl-meso-2,6-diaminopimeloyl-D-alanyl-D-alanine synthetase, EC 6.3.2.10
   D-Alanyl-D-alanine + ATP + UDP-N-acetylmuramoyl-L-alanyl-D-gamma-glutamyl-meso-2,6-diaminopimelate -> ADP + H+ + Phosphate + UDP-N-acetylmuramoyl-L-alanyl-D-glutamyl-meso-2,6-diaminopimeloyl-D-alanyl-D-alanine  (cytosol)
   Genes: WP_042118760.1

72. Phospho-N-acetylmuramoyl-pentapeptide-transferase (meso-2,6-diaminopimelate), EC 2.7.8.13
   Undecaprenyl phosphate + UDP-N-acetylmuramoyl-L-alanyl-D-glutamyl-meso-2,6-diaminopimeloyl-D-alanyl-D-alanine -> Undecaprenyl-diphospho-N-acetylmuramoyl-L-alanyl-D-glutamyl-meso-2,6-diaminopimeloyl-D-alanyl-D-alanine + UMP  (cytosol)
   Genes: WP_011426095.1

73. UDP-N-acetylglucosamine-N-acetylmuramyl-(pentapeptide)pyrophosphoryl-undecaprenol N-acetylglucosamine transferase, EC 2.4.1.227
   UDP-N-acetyl-D-glucosamine + Undecaprenyl-diphospho-N-acetylmuramoyl-L-alanyl-D-glutamyl-meso-2,6-diaminopimeloyl-D-alanyl-D-alanine -> H+ + Undecaprenyl-diphospho-N-acetylmuramoyl-(N-acetylglucosamine)-L-ala-D-glu-meso-2,6-diaminopimeloyl-D-ala-D-ala + UDP  (cytosol)
   Genes: WP_011426092.1

74. Fatty-acid-CoA ligase (decanoate transport via vectoral Co-A coupling)
   ATP [cytosol] + Coenzyme A [cytosol] + Decanoate (n-C10:0) [periplasm] + H+ [periplasm] -> AMP [cytosol] + Decanoyl-CoA (n-C10:0CoA) [cytosol] + H+ [cytosol] + Diphosphate [cytosol]
   Genes: WP_011423856.1 or WP_011426974.1

75. Fatty-acid-CoA thioesterase (decanoate), EC 3.1.2.2
   Decanoyl-CoA (n-C10:0CoA) + H2O -> Coenzyme A + Decanoate (n-C10:0) + H+  (cytosol)
   Genes: WP_011427165.1

76. Fatty-acid-CoA ligase (dodecanoate transport via vectoral Co-A coupling)
   ATP [cytosol] + Coenzyme A [cytosol] + Dodecanoate (n-C12:0) [periplasm] + H+ [periplasm] -> AMP [cytosol] + Dodecanoyl-CoA (n-C12:0CoA) [cytosol] + H+ [cytosol] + Diphosphate [cytosol]
   Genes: WP_011423856.1 or WP_011426974.1

77. Fatty-acid-CoA thioesterase (dodecanoate), EC 3.1.2.2
   Dodecanoyl-CoA (n-C12:0CoA) + H2O -> Coenzyme A + Dodecanoate (n-C12:0) + H+  (cytosol)
   Genes: WP_011427165.1

78. Fatty-acid-CoA ligase (tetradecanoate transport via vectoral Co-A coupling)
   ATP [cytosol] + Coenzyme A [cytosol] + H+ [periplasm] + Tetradecanoate (n-C14:0) [periplasm] -> AMP [cytosol] + H+ [cytosol] + Diphosphate [cytosol] + Tetradecanoyl-CoA (n-C14:0CoA) [cytosol]
   Genes: WP_011423856.1 or WP_011426974.1

79. Fatty-acid-CoA thioesterase (tetradecanoate), EC 3.1.2.2
   H2O + Tetradecanoyl-CoA (n-C14:0CoA) -> Coenzyme A + H+ + Tetradecanoate (n-C14:0)  (cytosol)
   Genes: WP_011425800.1 or WP_011427165.1

80. Fatty-acid-CoA ligase (tetradecenoate transport via vectoral Co-A coupling)
   ATP [cytosol] + Coenzyme A [cytosol] + H+ [periplasm] + Tetradecenoate (n-C14:1) [periplasm] -> AMP [cytosol] + H+ [cytosol] + Diphosphate [cytosol] + Tetradecenoyl-CoA (n-C14:1CoA) [cytosol]
   Genes: WP_011423856.1

81. Fatty-acid-CoA thioesterase (tetradecenoate)
   H2O + Tetradecenoyl-CoA (n-C14:1CoA) -> Coenzyme A + H+ + Tetradecenoate (n-C14:1)  (cytosol)
   Genes: WP_011427165.1

82. Fatty-acid-CoA ligase (hexadecanoate transport via vectoral Co-A coupling)
   ATP [cytosol] + Coenzyme A [cytosol] + H+ [periplasm] + Hexadecanoate (n-C16:0) [periplasm] -> AMP [cytosol] + H+ [cytosol] + Palmitoyl-CoA (n-C16:0CoA) [cytosol] + Diphosphate [cytosol]
   Genes: WP_011423856.1 or WP_011426974.1

83. Fatty-acid-CoA thioesterase (hexadecanoate), EC 3.1.2.22
   H2O + Palmitoyl-CoA (n-C16:0CoA) -> Coenzyme A + H+ + Hexadecanoate (n-C16:0)  (cytosol)
   Genes: WP_011425800.1 or WP_011427165.1

84. Fatty-acid-CoA ligase (hexadecenoate transport via vectoral Co-A coupling)
   ATP [cytosol] + Coenzyme A [cytosol] + H+ [periplasm] + Hexadecenoate (n-C16:1) [periplasm] -> AMP [cytosol] + H+ [cytosol] + Hexadecenoyl-CoA (n-C16:1CoA) [cytosol] + Diphosphate [cytosol]
   Genes: WP_011423856.1

85. Fatty-acid-CoA thioesterase (hexadecenoate)
   H2O + Hexadecenoyl-CoA (n-C16:1CoA) -> Coenzyme A + H+ + Hexadecenoate (n-C16:1)  (cytosol)
   Genes: WP_011425800.1 or WP_011427165.1

86. Fatty-acid-CoA ligase (octadecanoate transport via vectoral Co-A coupling)
   ATP [cytosol] + Coenzyme A [cytosol] + H+ [periplasm] + Octadecanoate (n-C18:0) [periplasm] -> AMP [cytosol] + H+ [cytosol] + Diphosphate [cytosol] + Stearoyl-CoA (n-C18:0CoA) [cytosol]
   Genes: WP_011423856.1

87. Fatty-acid-CoA thioesterase (octadecanoate), EC 3.1.2.2
   H2O + Stearoyl-CoA (n-C18:0CoA) -> Coenzyme A + H+ + Octadecanoate (n-C18:0)  (cytosol)
   Genes: WP_011427165.1

88. Fatty-acid-CoA ligase (octadecenoate transport via vectoral Co-A coupling)
   ATP [cytosol] + Coenzyme A [cytosol] + H+ [periplasm] + Octadecenoate (n-C18:1) [periplasm] -> AMP [cytosol] + H+ [cytosol] + Octadecenoyl-CoA (n-C18:1CoA) [cytosol] + Diphosphate [cytosol]
   Genes: WP_011423856.1

89. Fatty-acid-CoA thioesterase (octadecenoate)
   H2O + Octadecenoyl-CoA (n-C18:1CoA) -> Coenzyme A + H+ + Octadecenoate (n-C18:1)  (cytosol)
   Genes: WP_011427165.1

90. Fatty-acid-CoA ligase (hexanoate transport via vectoral Co-A coupling)
   ATP [cytosol] + Coenzyme A [cytosol] + H+ [periplasm] + Hexanoate (n-C6:0) [periplasm] -> AMP [cytosol] + H+ [cytosol] + Hexanoyl-CoA (n-C6:0CoA) [cytosol] + Diphosphate [cytosol]
   Genes: WP_011423856.1 or WP_011426974.1

91. Fatty-acid-CoA thioesterase (hexanoate)
   H2O + Hexanoyl-CoA (n-C6:0CoA) -> Coenzyme A + H+ + Hexanoate (n-C6:0)  (cytosol)
   Genes: WP_011427165.1

92. Fatty-acid-CoA ligase (octanoate transport via vectoral Co-A coupling)
   ATP [cytosol] + Coenzyme A [cytosol] + H+ [periplasm] + Octanoate (n-C8:0) [periplasm] -> AMP [cytosol] + H+ [cytosol] + Octanoyl-CoA (n-C8:0CoA) [cytosol] + Diphosphate [cytosol]
   Genes: WP_011423856.1 or WP_011426974.1

93. Fatty-acid-CoA thioesterase (octanoate)
   H2O + Octanoyl-CoA (n-C8:0CoA) -> Coenzyme A + H+ + Octanoate (n-C8:0)  (cytosol)
   Genes: WP_011427165.1

94. Glucosamine-1-phosphate N-acetyltransferase, EC 2.3.1.157
   Acetyl-CoA + D-Glucosamine 1-phosphate -> N-Acetyl-D-glucosamine 1-phosphate + Coenzyme A + H+  (cytosol)
   Genes: WP_011425358.1

95. UDP-N-acetylglucosamine diphosphorylase, EC 2.7.7.23
   N-Acetyl-D-glucosamine 1-phosphate + H+ + UTP -> Diphosphate + UDP-N-acetyl-D-glucosamine  (cytosol)
   Genes: WP_011425358.1

96. UDP-N-acetylglucosamine 1-carboxyvinyltransferase, EC 2.5.1.7
   Phosphoenolpyruvate + UDP-N-acetyl-D-glucosamine -> Phosphate + UDP-N-acetyl-3-O-(1-carboxyvinyl)-D-glucosamine  (cytosol)
   Genes: WP_011423946.1

97. UDP-N-acetylenolpyruvoylglucosamine reductase, EC 1.3.1.98
   H+ + Nicotinamide adenine dinucleotide phosphate - reduced + UDP-N-acetyl-3-O-(1-carboxyvinyl)-D-glucosamine -> Nicotinamide adenine dinucleotide phosphate + UDP-N-acetylmuramate  (cytosol)
   Genes: WP_011426090.1

98. UDP-N-acetylmuramoyl-L-alanine synthetase, EC 6.3.2.8
   L-Alanine + ATP + UDP-N-acetylmuramate -> ADP + H+ + Phosphate + UDP-N-acetylmuramoyl-L-alanine  (cytosol)
   Genes: WP_011426091.1

99. UDP-N-acetylmuramoyl-L-alanyl-D-glutamate synthetase, EC 6.3.2.9
   ATP + D-Glutamate + UDP-N-acetylmuramoyl-L-alanine -> ADP + H+ + Phosphate + UDP-N-acetylmuramoyl-L-alanyl-D-glutamate  (cytosol)
   Genes: WP_011426094.1

100. UDP-N-acetylmuramoyl-L-alanyl-D-glutamyl-meso-2,6-diaminopimelate synthetase, EC 6.3.2.13
   Meso-2,6-Diaminoheptanedioate + ATP + UDP-N-acetylmuramoyl-L-alanyl-D-glutamate -> ADP + H+ + Phosphate + UDP-N-acetylmuramoyl-L-alanyl-D-gamma-glutamyl-meso-2,6-diaminopimelate  (cytosol)
   Genes: WP_042118762.1

101. Alpha-D-glucose cytidylyltransferase, EC 2.7.7.33
   CTP + D-Glucose 1-phosphate + H+ <-> Diphosphate + CDP-glucose  (cytosol)

102. CDP glucose 4 6 dehydratase, EC 4.2.1.45
   CDP-glucose -> H2O + CDP-4-dehydro-6-deoxy-D-glucose  (cytosol)

103. CDP 4 dehydro 6 deoxyglucose reductase
   H+ + Nicotinamide adenine dinucleotide - reduced + CDP-4-dehydro-6-deoxy-D-glucose -> H2O + Nicotinamide adenine dinucleotide + CDP-4-dehydro-3-6-dideoxy-D-glucose  (cytosol)

104. CDP abequose synthase
   H+ + Nicotinamide adenine dinucleotide - reduced + CDP-4-dehydro-3-6-dideoxy-D-glucose -> Nicotinamide adenine dinucleotide + CDP-abequose  (cytosol)

105. Abequosyl transferase
   CDP-abequose + Undecaprenyl diphosphate galactose-rhamnose-mannose -> CDP + H+ + Undecaprenyl diphosphate galactose-rhamnose-mannose-abequose  (cytosol)

106. O-antigen Acetyl-Transferase
   Acetyl-CoA + Undecaprenyl diphosphate galactose-rhamnose-mannose-abequose -> Coenzyme A + Undecaprenyl diphosphate galactose-rhamnose-mannose-abequose-acetyl  (cytosol)

107. Glucose-1-phosphate thymidylyltransferase, EC 2.7.7.24
   DTTP + D-Glucose 1-phosphate + H+ -> DTDPglucose + Diphosphate  (cytosol)
   Genes: WP_011424843.1

108. DTDPglucose 4,6-dehydratase, EC 4.2.1.46
   DTDPglucose -> DTDP-4-dehydro-6-deoxy-D-glucose + H2O  (cytosol)
   Genes: WP_011424845.1 or WP_011426715.1 or WP_011427519.1 or WP_011428543.1

109. DTDP-4-dehydrorhamnose 3,5-epimerase, EC 5.1.3.13
   DTDP-4-dehydro-6-deoxy-D-glucose -> DTDP-4-dehydro-6-deoxy-L-mannose  (cytosol)
   Genes: WP_011424846.1

110. DTDP-4-dehydrorhamnose reductase, EC 1.1.1.133
   DTDP-4-dehydro-6-deoxy-L-mannose + H+ + Nicotinamide adenine dinucleotide phosphate - reduced -> DTDP-L-rhamnose + Nicotinamide adenine dinucleotide phosphate  (cytosol)
   Genes: WP_011424844.1

111. Rhamnosyl transferase
   DTDP-L-rhamnose + Undecaprenyl diphosphate galactose -> DTDP + H+ + Undecaprenyl diphosphate galactose-rhamnose  (cytosol)

112. Mannosyl transferase
   GDP-D-mannose + Undecaprenyl diphosphate galactose-rhamnose -> GDP + H+ + Undecaprenyl diphosphate galactose-rhamnose-mannose  (cytosol)

113. UTP-glucose-1-phosphate uridylyltransferase (irreversible), EC 2.7.7.9
   D-Glucose 1-phosphate + H+ + UTP -> Diphosphate + UDPglucose  (cytosol)
   Genes: WP_011426779.1

114. UDPglucose 6-dehydrogenase, EC 1.1.1.22
   H2O + 2 Nicotinamide adenine dinucleotide + UDPglucose -> 3 H+ + 2 Nicotinamide adenine dinucleotide - reduced + UDP-D-glucuronate  (cytosol)
   Genes: WP_020922045.1 or WP_042119813.1

115. Glutamine-fructose-6-phosphate transaminase, EC 2.6.1.16
   D-Fructose 6-phosphate + L-Glutamine -> D-Glucosamine 6-phosphate + L-Glutamate  (cytosol)
   Genes: WP_011425359.1 or WP_011427222.1 or WP_011428274.1

116. Phosphoglucosamine mutase, EC 5.4.2.10
   D-Glucosamine 1-phosphate <-> D-Glucosamine 6-phosphate  (cytosol)
   Genes: WP_011426477.1 or WP_011426682.1

117. Glutamate racemase, EC 5.1.1.3
   D-Glutamate <-> L-Glutamate  (cytosol)
   Genes: WP_011425574.1

118. Murein D,D-carboxypeptidase (murein5px4p) (periplasm), EC 3.4.16.4
   H2O + Two disacharide linked murein units, pentapeptide crosslinked tetrapeptide (A2pm->D-ala) (middle of chain) -> D-Alanine + Two disacharide linked murein units, tetrapeptide corsslinked tetrapeptide (A2pm->D-ala) (middle of chain)  (extracellular space)
   Genes: WP_020921433.1

119. Murein D,D-carboxypeptidase (murein5px4px4p) (periplasm), EC 3.4.16.4
   H2O + Three disacharide linked murein units (pentapeptide crosslinked tetrapeptide (A2pm->D-ala) tetrapeptide corsslinked tetrapeptide (A2pm->D-ala)) (middle of chain) -> D-Alanine + Three disacharide linked murein units (tetrapeptide crosslinked tetrapeptide (A2pm->D-ala) & tetrapeptide corsslinked tetrapeptide (A2pm->D-ala)) (middle of chain)  (extracellular space)
   Genes: WP_020921433.1

120. Murein D,D-carboxypeptidase (murein5p5p) (periplasm), EC 3.4.16.4
   H2O + Two linked disacharide pentapeptide murein units (uncrosslinked, middle of chain) -> D-Alanine + Two linked disacharide pentapeptide and tetrapeptide murein units (uncrosslinked, middle of chain)  (extracellular space)
   Genes: WP_020921433.1

121. Murein D,D-carboxypeptidase (murein5p4p) (periplasm), EC 3.4.16.4
   H2O + Two linked disacharide pentapeptide and tetrapeptide murein units (uncrosslinked, middle of chain) -> D-Alanine + Two linked disacharide tetrapeptide murein units (uncrosslinked, middle of chain)  (extracellular space)
   Genes: WP_020921433.1

122. Murein D,D-carboxypeptidase (murein5p3p) (periplasm), EC 3.4.16.4
   H2O + Two linked disacharide pentapeptide and tripeptide murein units (uncrosslinked, middle of chain) -> D-Alanine + Two linked disacharide tetrapeptide and tripeptide murein units (uncrosslinked, middle of chain)  (extracellular space)
   Genes: WP_020921433.1

123. Myo-inositol 1-phosphatase, EC 3.1.3.25
   H2O + 1D-myo-Inositol 1-phosphate -> Myo-Inositol + Phosphate  (cytosol)
   Genes: WP_011425389.1 or WP_011426735.1 or WP_011427597.1

124. Undecaprenyl-diphosphatase
   H2O + Undecaprenyl diphosphate -> H+ + Phosphate + Undecaprenyl phosphate  (cytosol)
   Genes: WP_011423694.1

125. Undecaprenol-phosphate galactosephosphotransferase
   2 H+ + Undecaprenyl phosphate + UDPgalactose -> UMP + Undecaprenyl diphosphate galactose  (cytosol)

126. GDP-mannose phyrophosphatase, EC 3.6.1.21
   GDP-D-mannose + H2O -> GMP + 2 H+ + D-Mannose 1-phosphate  (cytosol)
   Genes: WP_011424818.1

127. Mannose-1-phosphate guanylyltransferase (GDP), EC 2.7.7.22
   GDP + H+ + D-Mannose 1-phosphate -> GDP-D-mannose + Phosphate  (cytosol)
   Genes: WP_020922051.1